Fatty acid synthesis in Intestinimonas massiliensis DSM 100417
Subsystem of AGORA2 Intestinimonas massiliensis DSM 100417, a genome-scale metabolic model of Intestinimonas massiliensis DSM 100417, version 2.01. It holds 69 reactions and 20 genes.
Reactions are grouped by the subsystem they have in other AGORA2 strains.

1. 12-methyl-3-hydroxy-tetra-decanoyl-ACP hydro-lyase (3HAD12M14), EC 4.2.1.59
   12-methyl-3-hydroxy-tetra-decanoyl-ACP -> 12-methyl-trans-tetra-dec-2-enoyl-ACP + Water  (cytoplasm)
   Genes: BN2154_RS05075

2. 13-methyl-3-hydroxy-tetra-decanoyl-ACP hydro-lyase (3HAD13M14), EC 4.2.1.59
   13-methyl-3-hydroxy-tetra-decanoyl-ACP -> 13-methyl-trans-tetra-dec-2-enoyl-ACP + Water  (cytoplasm)
   Genes: BN2154_RS05075

3. 3-hydroxyacyl-[acyl-carrier-protein] dehydratase (n-C14:1) (3HAD141), EC 4.2.1.59
   (R)-3-hydroxy-cis-myristol-7-eoyl-[acyl-carrier protein] -> Water + trans-3-cis-7-myristoleoyl-[acyl-carrier protein]  (cytoplasm)
   Genes: BN2154_RS05075

4. 3-hydroxyacyl-[acyl-carrier-protein] dehydratase (n-C18:1) (3HAD181), EC 4.2.1.59
   (R)-3-hydroxy-cis-vacc-11-enoyl-[acyl-carrier protein] -> Water + trans-3-cis-11-vacceoyl-[acyl-carrier protein]  (cytoplasm)
   Genes: BN2154_RS05075

5. 6-methyl-3-hydroxy-octanoyl-ACP hydro-lyase (3HAD6M8), EC 4.2.1.59
   6-methyl-3-hydroxy-octanoyl-ACP -> 6-methyl-trans-oct-2-enoyl-ACP + Water  (cytoplasm)
   Genes: BN2154_RS05075

6. 7-methyl-3-hydroxy-octanoyl-ACP hydro-lyase (3HAD7M8), EC 4.2.1.59
   7-methyl-3-hydroxy-octanoyl-ACP -> 7-methyl-trans-oct-2-enoyl-ACP + Water  (cytoplasm)
   Genes: BN2154_RS05075

7. 9-methyl-3-hydroxy-decanoyl-ACP hydro-lyase (3HAD9M10), EC 4.2.1.59
   9-methyl-3-hydroxy-decanoyl-ACP -> 9-methyl-trans-dec-2-enoyl-ACP + Water  (cytoplasm)
   Genes: BN2154_RS05075

8. acyl-CoA dehydrogenase (hexanoyl-CoA) (ACOAD2f), EC 1.3.99.3
   Flavin adenine dinucleotide oxidized + Hexanoyl-CoA (n-C6:0CoA) <-> Flavin adenine dinucleotide reduced + trans-Hex-2-enoyl-CoA  (cytoplasm)
   Genes: BN2154_RS04995 or BN2154_RS07610 or BN2154_RS12765 or BN2154_RS12620 or BN2154_RS08260 or BN2154_RS14315

9. 3-hydroxyacyl-CoA dehydratase (3-hydroxyhexanoyl-CoA) (ECOAH2), EC 4.2.1.17
   (S)-3-Hydroxyhexanoyl-CoA <-> Water + trans-Hex-2-enoyl-CoA  (cytoplasm)
   Genes: BN2154_RS14630 or BN2154_RS11845

10. acyl-CoA dehydrogenase (octanoyl-CoA) (ACOAD3f), EC 1.3.3.6, 1.3.8.7, 1.3.8.8
   Flavin adenine dinucleotide oxidized + Octanoyl-CoA (n-C8:0CoA) <-> Flavin adenine dinucleotide reduced + trans-Oct-2-enoyl-CoA  (cytoplasm)
   Genes: BN2154_RS07610 or BN2154_RS04995 or BN2154_RS14315 or BN2154_RS12765 or BN2154_RS08260 or BN2154_RS12620

11. 3-hydroxyacyl-CoA dehydratase (3-hydroxyoctanoyl-CoA) (ECOAH3), EC 4.2.1.17
   (S)-3-Hydroxyoctanoyl-CoA <-> Water + trans-Oct-2-enoyl-CoA  (cytoplasm)
   Genes: BN2154_RS14630 or BN2154_RS11845

12. acyl-CoA dehydrogenase (decanoyl-CoA) (ACOAD4f), EC 1.3.99.3
   Decanoyl-CoA (n-C10:0CoA) + Flavin adenine dinucleotide oxidized <-> trans-Dec-2-enoyl-CoA + Flavin adenine dinucleotide reduced  (cytoplasm)
   Genes: BN2154_RS07610 or BN2154_RS04995 or BN2154_RS14315 or BN2154_RS12620 or BN2154_RS08260 or BN2154_RS12765

13. 3-hydroxyacyl-CoA dehydratase (3-hydroxydecanoyl-CoA) (ECOAH4), EC 4.2.1.17
   (S)-3-Hydroxydecanoyl-CoA <-> trans-Dec-2-enoyl-CoA + Water  (cytoplasm)
   Genes: BN2154_RS14630 or BN2154_RS11845

14. acyl-CoA dehydrogenase (dodecanoyl-CoA) (ACOAD5f), EC 1.3.3.6, 1.3.8.7, 1.3.8.8
   Dodecanoyl-CoA (n-C12:0CoA) + Flavin adenine dinucleotide oxidized <-> trans-Dodec-2-enoyl-CoA + Flavin adenine dinucleotide reduced  (cytoplasm)
   Genes: BN2154_RS04995 or BN2154_RS07610 or BN2154_RS08260 or BN2154_RS12620 or BN2154_RS12765 or BN2154_RS14315

15. 3-hydroxyacyl-CoA dehydratase (3-hydroxydodecanoyl-CoA) (ECOAH5), EC 4.2.1.17
   (S)-3-Hydroxydodecanoyl-CoA <-> trans-Dodec-2-enoyl-CoA + Water  (cytoplasm)
   Genes: BN2154_RS11845 or BN2154_RS14630

16. enoyl-[acyl-carrier-protein] reductase (NADH) (n-C10:0) (EAR100x), EC 1.3.1.9
   proton + Nicotinamide adenine dinucleotide - reduced + trans-Dec-2-enoyl-[acyl-carrier protein] -> Decanoyl-ACP (n-C10:0ACP) + Nicotinamide adenine dinucleotide  (cytoplasm)
   Genes: BN2154_RS05055

17. 3-oxoacyl-[acyl-carrier-protein] synthase (n-C12:0) (3OAS120), EC 2.3.1.41
   Decanoyl-ACP (n-C10:0ACP) + proton + Malonyl-[acyl-carrier protein] -> 3-Oxododecanoyl-[acyl-carrier protein] + acyl carrier protein + Carbon dioxide  (cytoplasm)
   Genes: BN2154_RS05070

18. 3-oxoacyl-[acyl-carrier-protein] reductase (n-C12:0) (3OAR120), EC 1.1.1.100
   3-Oxododecanoyl-[acyl-carrier protein] + proton + Nicotinamide adenine dinucleotide phosphate - reduced <-> (R)-3-Hydroxydodecanoyl-[acyl-carrier protein] + Nicotinamide adenine dinucleotide phosphate  (cytoplasm)
   Genes: BN2154_RS05065

19. 3-hydroxyacyl-[acyl-carrier-protein] dehydratase (n-C12:0) (3HAD120), EC 4.2.1.59
   (R)-3-Hydroxydodecanoyl-[acyl-carrier protein] -> Water + trans-Dodec-2-enoyl-[acyl-carrier protein]  (cytoplasm)
   Genes: BN2154_RS05075

20. enoyl-[acyl-carrier-protein] reductase (NADH) (n-C12:0) (EAR120x), EC 1.3.1.9
   proton + Nicotinamide adenine dinucleotide - reduced + trans-Dodec-2-enoyl-[acyl-carrier protein] -> Dodecanoyl-ACP (n-C12:0ACP) + Nicotinamide adenine dinucleotide  (cytoplasm)
   Genes: BN2154_RS05055

21. 3-oxoacyl-[acyl-carrier-protein] synthase (n-C14:0) (3OAS140), EC 2.3.1.41
   Dodecanoyl-ACP (n-C12:0ACP) + proton + Malonyl-[acyl-carrier protein] -> 3-Oxotetradecanoyl-[acyl-carrier protein] + acyl carrier protein + Carbon dioxide  (cytoplasm)
   Genes: BN2154_RS05070

22. 3-oxoacyl-[acyl-carrier-protein] reductase (n-C14:0) (3OAR140), EC 1.1.1.100
   3-Oxotetradecanoyl-[acyl-carrier protein] + proton + Nicotinamide adenine dinucleotide phosphate - reduced <-> (R)-3-Hydroxytetradecanoyl-[acyl-carrier protein] + Nicotinamide adenine dinucleotide phosphate  (cytoplasm)
   Genes: BN2154_RS05065

23. 3-hydroxyacyl-[acyl-carrier-protein] dehydratase (n-C14:0) (3HAD140), EC 4.2.1.59
   (R)-3-Hydroxytetradecanoyl-[acyl-carrier protein] -> Water + trans-Tetradec-2-enoyl-[acyl-carrier protein]  (cytoplasm)
   Genes: BN2154_RS05075

24. enoyl-[acyl-carrier-protein] reductase (NADH) (n-C14:0) (EAR140x), EC 1.3.1.9
   proton + Nicotinamide adenine dinucleotide - reduced + trans-Tetradec-2-enoyl-[acyl-carrier protein] -> Myristoyl-ACP (n-C14:0ACP) + Nicotinamide adenine dinucleotide  (cytoplasm)
   Genes: BN2154_RS05055

25. 3-oxoacyl-[acyl-carrier-protein] synthase (n-C16:0) (3OAS160), EC 2.3.1.41
   proton + Malonyl-[acyl-carrier protein] + Myristoyl-ACP (n-C14:0ACP) -> 3-Oxohexadecanoyl-[acyl-carrier protein] + acyl carrier protein + Carbon dioxide  (cytoplasm)
   Genes: BN2154_RS05070

26. 3-oxoacyl-[acyl-carrier-protein] reductase (n-C16:0) (3OAR160), EC 1.1.1.100
   3-Oxohexadecanoyl-[acyl-carrier protein] + proton + Nicotinamide adenine dinucleotide phosphate - reduced <-> R-3-hydroxypalmitoyl-[acyl-carrier protein] + Nicotinamide adenine dinucleotide phosphate  (cytoplasm)
   Genes: BN2154_RS05065

27. acyl-[acyl-carrier-protein] synthetase  (n-C14:1) (AACPS2), EC 6.2.1.20
   acyl carrier protein + ATP + tetradecenoate (n-C14:1) -> AMP + Diphosphate + cis-tetradec-7-enoyl-[acyl-carrier protein] (n-C14:1)  (cytoplasm)
   Genes: BN2154_RS06560 or BN2154_RS05025

28. acyl-[acyl-carrier-protein] synthetase  (n-C16:1) (AACPS4)
   acyl carrier protein + ATP + Hexadecenoate (n-C16:1) -> AMP + cis-hexadec-9-enoyl-[acyl-carrier protein] (n-C16:1) + Diphosphate  (cytoplasm)
   Genes: BN2154_RS06560 or BN2154_RS05025

29. acyl-[acyl-carrier-protein] synthetase  (n-C12:0) (AACPS7), EC 6.2.1.20
   acyl carrier protein + ATP + laurate -> AMP + Dodecanoyl-ACP (n-C12:0ACP) + Diphosphate  (cytoplasm)
   Genes: BN2154_RS05025 or BN2154_RS06560

30. acyl-[acyl-carrier-protein] synthetase  (n-C10:0) (AACPS8), EC 6.2.1.20
   acyl carrier protein + ATP + Decanoate (n-C10:0) -> AMP + Decanoyl-ACP (n-C10:0ACP) + Diphosphate  (cytoplasm)
   Genes: BN2154_RS05025 or BN2154_RS06560

31. enoyl-[acyl-carrier-protein] reductase (NADH) (n-C16:0) (EAR160x), EC 1.3.1.9
   proton + Nicotinamide adenine dinucleotide - reduced + trans-Hexadec-2-enoyl-[acyl-carrier protein] -> Nicotinamide adenine dinucleotide + Palmitoyl-ACP (n-C16:0ACP)  (cytoplasm)
   Genes: BN2154_RS05055

32. 3-oxoacyl-[acyl-carrier-protein] synthase (n-C18:0) (3OAS180), EC 2.3.1.41
   proton + Malonyl-[acyl-carrier protein] + Palmitoyl-ACP (n-C16:0ACP) -> 3-Oxooctadecanoyl-[acyl-carrier protein] + acyl carrier protein + Carbon dioxide  (cytoplasm)
   Genes: BN2154_RS05070

33. 3-oxoacyl-[acyl-carrier-protein] reductase (n-C18:0) (3OAR180), EC 1.1.1.100
   3-Oxooctadecanoyl-[acyl-carrier protein] + proton + Nicotinamide adenine dinucleotide phosphate - reduced <-> (R)-3-Hydroxyoctadecanoyl-[acyl-carrier protein] + Nicotinamide adenine dinucleotide phosphate  (cytoplasm)
   Genes: BN2154_RS05065

34. 3-hydroxyacyl-[acyl-carrier-protein] dehydratase (n-C18:0) (3HAD180), EC 4.2.1.59
   (R)-3-Hydroxyoctadecanoyl-[acyl-carrier protein] -> Water + trans-octadec-2-enoyl-[acyl-carrier protein]  (cytoplasm)
   Genes: BN2154_RS05075

35. enoyl-[acyl-carrier-protein] reductase (NADH) (n-C18:0) (EAR180x), EC 1.3.1.9
   proton + Nicotinamide adenine dinucleotide - reduced + trans-octadec-2-enoyl-[acyl-carrier protein] -> Nicotinamide adenine dinucleotide + Octadecanoyl-ACP (n-C18:0ACP)  (cytoplasm)
   Genes: BN2154_RS05055

36. 3-hydroxyacyl-CoA dehydratase (3-hydroxyisobutyryl-CoA) (ECOAH12), EC 4.2.1.17
   2-Methylprop-2-enoyl-CoA + Water -> (S)-3-Hydroxyisobutyryl-CoA  (cytoplasm)
   Genes: BN2154_RS14630 or BN2154_RS11845

37. 3-hydroxyacyl-CoA ((R)-3-hydroxybutanoyl-CoA) (ECOAH1R), EC 4.2.1.55
   (R)-3-hydroxybutanoyl-CoA(4-) <-> crotonoyl-CoA(4-) + Water  (cytoplasm)
   Genes: BN2154_RS02130 or BN2154_RS01490 or BN2154_RS11605

38. 3-hydroxyacyl-CoA dehydratase (3-hydroxybutanoyl-CoA) (ECOAH1), EC 4.2.1.17
   (S)-3-hydroxybutanoyl-CoA(4-) <-> crotonoyl-CoA(4-) + Water  (cytoplasm)
   Genes: BN2154_RS11845 or BN2154_RS14630

39. 3-hydroxyacyl-CoA dehydratase (3-hydroxytetradecanoyl-CoA) (ECOAH6), EC 4.2.1.17
   (S)-3-Hydroxytetradecanoyl-CoA <-> Water + trans-Tetradec-2-enoyl-CoA  (cytoplasm)
   Genes: BN2154_RS11845 or BN2154_RS14630

40. acyl-CoA dehydrogenase (tetradecanoyl-CoA) (ACOAD6f), EC 1.3.3.6, 1.3.8.7, 1.3.8.8
   Flavin adenine dinucleotide oxidized + Tetradecanoyl-CoA (n-C14:0CoA) <-> Flavin adenine dinucleotide reduced + trans-Tetradec-2-enoyl-CoA  (cytoplasm)
   Genes: BN2154_RS07610 or BN2154_RS04995

41. 3-hydroxyacyl-CoA dehydratase (3-hydroxyhexadecanoyl-CoA) (ECOAH7), EC 4.2.1.17
   (S)-3-Hydroxyhexadecanoyl-CoA <-> Water + trans-Hexadec-2-enoyl-CoA  (cytoplasm)
   Genes: BN2154_RS11845 or BN2154_RS14630

42. acyl-CoA dehydrogenase (hexadecanoyl-CoA) (ACOAD7f), EC 1.3.3.6, 1.3.8.7, 1.3.8.8
   Flavin adenine dinucleotide oxidized + Palmitoyl-CoA (n-C16:0CoA) <-> Flavin adenine dinucleotide reduced + trans-Hexadec-2-enoyl-CoA  (cytoplasm)
   Genes: BN2154_RS04995 or BN2154_RS07610 or BN2154_RS12765 or BN2154_RS08260 or BN2154_RS12620 or BN2154_RS14315

43. 2-Methylprop-2-enoyl-CoA (2-Methylbut-2-enoyl-CoA) (ECOAH9), EC 4.2.1.17
   2-methylcrotonoyl-CoA(4-) + Water <-> (2S,3S)-3-hydroxy-2-methylbutanoyl-CoA(4-)  (cytoplasm)
   Genes: BN2154_RS14630 or BN2154_RS11845

44. Fatty-Acid- Coenzyme A Ligase (Tetradecanoate) (FACOAL140i), EC 6.2.1.3
   ATP + Coenzyme A + tetradecanoate (n-C14:0) -> AMP + Diphosphate + Tetradecanoyl-CoA (n-C14:0CoA)  (cytoplasm)
   Genes: BN2154_RS05885 or BN2154_RS05740 or BN2154_RS11815

45. C160 Fatty Acid Activation (FACOAL160i), EC 6.2.1.3
   ATP + Coenzyme A + Hexadecanoate (n-C16:0) -> AMP + Palmitoyl-CoA (n-C16:0CoA) + Diphosphate  (cytoplasm)
   Genes: BN2154_RS05885 or BN2154_RS05740 or BN2154_RS11815

46. Fatty-Acid- Coenzyme A Ligase (Hexadecenoate) (FACOAL161)
   ATP + Coenzyme A + Hexadecenoate (n-C16:1) <-> AMP + Hexadecenoyl-CoA (n-C16:1CoA) + Diphosphate  (cytoplasm)
   Genes: BN2154_RS05740 or BN2154_RS11815 or BN2154_RS05885

47. C180 Fatty Acid Activation (FACOAL180i), EC 6.2.1.3
   ATP + Coenzyme A + octadecanoate (n-C18:0) -> AMP + Diphosphate + Stearoyl-CoA (n-C18:0CoA)  (cytoplasm)
   Genes: BN2154_RS05885 or BN2154_RS11815 or BN2154_RS05740

48. C181 Fatty Acid Activation (FACOAL181i), EC 6.2.1.3
   ATP + Coenzyme A + octadecenoate (n-C18:1) -> AMP + Octadecenoyl-CoA (n-C18:1CoA) + Diphosphate  (cytoplasm)
   Genes: BN2154_RS05885 or BN2154_RS11815 or BN2154_RS05740

49. fatty-acid--CoA ligase (ANTEISO15) (FACOALAI15), EC 6.2.1.3
   ATP + Coenzyme A + Fatty acid (Anteiso-C15:0) <-> fa4coa,Anteiso-C15:0 CoA Anteisopentadecanoyl-CoA + AMP + Diphosphate  (cytoplasm)
   Genes: BN2154_RS11815 or BN2154_RS05740 or BN2154_RS05885

50. fatty-acid--CoA ligase (ANTEISO17) (FACOALAI17), EC 6.2.1.3
   ATP + Coenzyme A + Fatty acid (Anteiso-C17:0) <-> fa12coa,Anteiso-C17:0 CoA Anteisoheptadecanoyl-CoA + AMP + Diphosphate  (cytoplasm)
   Genes: BN2154_RS11815 or BN2154_RS05740 or BN2154_RS05885

51. fatty-acid--CoA ligase (ISO14) (FACOALI14), EC 6.2.1.3
   ATP + Coenzyme A + Fatty acid (Iso-C14:0) <-> AMP + fa1coa,Iso-C14:0 CoA Isotetradecanoyl-CoA + Diphosphate  (cytoplasm)
   Genes: BN2154_RS11815 or BN2154_RS05740 or BN2154_RS05885

52. fatty-acid--CoA ligase (ISO15) (FACOALI15), EC 6.2.1.3
   ATP + Coenzyme A + Fatty acid (Iso-C15:0) <-> AMP + fa3coa,Iso-C15:0 CoA Isopentadecanoyl-CoA + Diphosphate  (cytoplasm)
   Genes: BN2154_RS05740 or BN2154_RS11815 or BN2154_RS05885

53. fatty-acid--CoA ligase (ISO16) (FACOALI16), EC 6.2.1.3
   ATP + Coenzyme A + Fatty acid (iso-C16:0) <-> AMP + fa6coa,Iso-C16:0 CoA Isohexadecanoyl-CoA + Diphosphate  (cytoplasm)
   Genes: BN2154_RS05885 or BN2154_RS05740 or BN2154_RS11815

54. fatty-acid--CoA ligase (ISO17) (FACOALI17), EC 6.2.1.3
   ATP + Coenzyme A + Fatty acid (Iso-C17:0) <-> AMP + fa11coa, Iso-C17:0 CoA Isoheptadecanoyl-CoA + Diphosphate  (cytoplasm)
   Genes: BN2154_RS05885 or BN2154_RS05740 or BN2154_RS11815

55. 3-hydroxyacyl-CoA dehydrogenase (acetoacetyl-CoA) (HACD1), EC 1.1.1.35
   Acetoacetyl-CoA + proton + Nicotinamide adenine dinucleotide - reduced <-> (S)-3-hydroxybutanoyl-CoA(4-) + Nicotinamide adenine dinucleotide  (cytoplasm)
   Genes: BN2154_RS14630 or BN2154_RS11845

56. beta-ketoacyl-ACP synthase (KAS14), EC 2.3.1.41
   Acetyl-ACP + proton + Malonyl-[acyl-carrier protein] -> acyl carrier protein + Acetoacetyl-ACP + Carbon dioxide  (cytoplasm)
   Genes: BN2154_RS05070

57. 3-oxoacyl-[acyl-carrier-protein] reductase (n-C4:0) (3OAR40), EC 1.1.1.100
   Acetoacetyl-ACP + proton + Nicotinamide adenine dinucleotide phosphate - reduced <-> (3R)-3-Hydroxyacyl-[acyl-carrier protein] + Nicotinamide adenine dinucleotide phosphate  (cytoplasm)
   Genes: BN2154_RS05065

58. 3-hydroxyacyl-[acyl-carrier-protein] dehydratase (n-C4:0) (3HAD40), EC 4.2.1.59
   (3R)-3-Hydroxyacyl-[acyl-carrier protein] -> But-2-enoyl-[acyl-carrier protein] + Water  (cytoplasm)
   Genes: BN2154_RS05075

59. enoyl-[acyl-carrier-protein] reductase (NADH) (n-C4:0) (EAR40x), EC 1.3.1.9
   But-2-enoyl-[acyl-carrier protein] + proton + Nicotinamide adenine dinucleotide - reduced -> Butyryl-ACP (n-C4:0ACP) + Nicotinamide adenine dinucleotide  (cytoplasm)
   Genes: BN2154_RS05055

60. 3-oxoacyl-[acyl-carrier-protein] synthase (n-C6:0) (3OAS60), EC 2.3.1.41
   Butyryl-ACP (n-C4:0ACP) + proton + Malonyl-[acyl-carrier protein] -> 3-Oxohexanoyl-[acyl-carrier protein] + acyl carrier protein + Carbon dioxide  (cytoplasm)
   Genes: BN2154_RS05070

61. 3-oxoacyl-[acyl-carrier-protein] reductase (n-C6:0) (3OAR60), EC 1.1.1.100
   3-Oxohexanoyl-[acyl-carrier protein] + proton + Nicotinamide adenine dinucleotide phosphate - reduced <-> (R)-3-Hydroxyhexanoyl-[acyl-carrier protein] + Nicotinamide adenine dinucleotide phosphate  (cytoplasm)
   Genes: BN2154_RS05065

62. 3-hydroxyacyl-[acyl-carrier-protein] dehydratase (n-C6:0) (3HAD60), EC 4.2.1.59
   (R)-3-Hydroxyhexanoyl-[acyl-carrier protein] -> Water + trans-Hex-2-enoyl-[acyl-carrier protein]  (cytoplasm)
   Genes: BN2154_RS05075

63. enoyl-[acyl-carrier-protein] reductase (NADH) (n-C6:0) (EAR60x), EC 1.3.1.9
   proton + Nicotinamide adenine dinucleotide - reduced + trans-Hex-2-enoyl-[acyl-carrier protein] -> Hexanoyl-ACP (n-C6:0ACP) + Nicotinamide adenine dinucleotide  (cytoplasm)
   Genes: BN2154_RS05055

64. 3-oxoacyl-[acyl-carrier-protein] synthase (n-C8:0) (3OAS80), EC 2.3.1.41
   proton + Hexanoyl-ACP (n-C6:0ACP) + Malonyl-[acyl-carrier protein] -> 3-Oxooctanoyl-[acyl-carrier protein] + acyl carrier protein + Carbon dioxide  (cytoplasm)
   Genes: BN2154_RS05070

65. 3-oxoacyl-[acyl-carrier-protein] reductase (n-C8:0) (3OAR80), EC 1.1.1.100
   3-Oxooctanoyl-[acyl-carrier protein] + proton + Nicotinamide adenine dinucleotide phosphate - reduced <-> (R)-3-Hydroxyoctanoyl-[acyl-carrier protein] + Nicotinamide adenine dinucleotide phosphate  (cytoplasm)
   Genes: BN2154_RS05065

66. 3-hydroxyacyl-[acyl-carrier-protein] dehydratase (n-C8:0) (3HAD80), EC 4.2.1.59
   (R)-3-Hydroxyoctanoyl-[acyl-carrier protein] -> Water + trans-Oct-2-enoyl-[acyl-carrier protein]  (cytoplasm)
   Genes: BN2154_RS05075

67. enoyl-[acyl-carrier-protein] reductase (NADH) (n-C8:0) (EAR80x), EC 1.3.1.9
   proton + Nicotinamide adenine dinucleotide - reduced + trans-Oct-2-enoyl-[acyl-carrier protein] -> Nicotinamide adenine dinucleotide + Octanoyl-ACP (n-C8:0ACP)  (cytoplasm)
   Genes: BN2154_RS05055

68. 3-oxoacyl-[acyl-carrier-protein] synthase (n-C10:0) (3OAS100), EC 2.3.1.41
   proton + Malonyl-[acyl-carrier protein] + Octanoyl-ACP (n-C8:0ACP) -> 3-Oxodecanoyl-[acyl-carrier protein] + acyl carrier protein + Carbon dioxide  (cytoplasm)
   Genes: BN2154_RS05070

69. 3-oxoacyl-[acyl-carrier-protein] reductase (n-C10:0) (3OAR100), EC 1.1.1.100
   3-Oxodecanoyl-[acyl-carrier protein] + proton + Nicotinamide adenine dinucleotide phosphate - reduced <-> (R)-3-Hydroxydecanoyl-[acyl-carrier protein] + Nicotinamide adenine dinucleotide phosphate  (cytoplasm)
   Genes: BN2154_RS05065

Genes: BN2154_RS05075, BN2154_RS05065, BN2154_RS05070, BN2154_RS06560, BN2154_RS05025, BN2154_RS04995, BN2154_RS07610, BN2154_RS12765, BN2154_RS12620, BN2154_RS08260, BN2154_RS14315, BN2154_RS05055, BN2154_RS11845, BN2154_RS14630, BN2154_RS02130, BN2154_RS01490, BN2154_RS11605, BN2154_RS05885, BN2154_RS05740, BN2154_RS11815